IMP biosynthesis via salvage pathway in Termitidicoccus mucosus

Class: Purine metabolism. Proteins placed by automatic annotation (unreviewed entries).

Sub-pathway: IMP from hypoxanthine
Step 1 of 1: hypoxanthine phosphoribosyltransferase (EC 2.4.2.8). Genes: AW736_02990 (A0A178IQ79)
  GMP + diphosphate = guanine + 5-phospho-alpha-D-ribose 1-diphosphate [RHEA:25424]
  IMP + diphosphate = hypoxanthine + 5-phospho-alpha-D-ribose 1-diphosphate [RHEA:17973]
